Organism: Selaginella moellendorffii
Source: MapMan bin assignment (PLAZA 5.0)

Core components (4):
SMO118G0230, SMO201G0059, SMO358G0746, SMO367G0873

Associated factors (7):
SMO133G0042, SMO137G0250, SMO145G0003, SMO171G0042, SMO196G0270, SMO340G0023, SMO347G0165

MapMan bin: Chromatin organisation > post-translational histone modification > PRC1 bifunctional histone ubiquitination and methylation reader complex
Identifier: 12.3.6
Parent bin: Chromatin organisation > post-translational histone modification
Child terms with annotated genes: Chromatin organisation > post-translational histone modification > PRC1 bifunctional histone ubiquitination and methylation reader complex > core components (4); Chromatin organisation > post-translational histone modification > PRC1 bifunctional histone ubiquitination and methylation reader complex > associated factors (7)
